EMBL GEMs Paenibacillus durus DSM 1735: Nitrogen metabolism
Organism: Paenibacillus durus DSM 1735
9 reactions and 6 genes.
The model file names no subsystems; reactions are grouped by the subsystem or pathway that their identifiers have in BiGG, VMH, KEGG or MetaCyc, so a group may be only a fragment of its pathway.

reaction | equation | compartment | EC | gene rule | PMID
Agmatine deaminase | Agmatine + H2O → H+ + Ammonium + N-Carbamoylputrescine | cytosol | 3.5.3.12 | - | -
N-carbamoylputrescine amidohydrolase | 2 H+ + 2 H2O + N-Carbamoylputrescine → Bicarbonate + Ammonium + Putrescine | cytosol | - | WP_081949625.1 | -
Allantoinase | Allantoin + H2O → Allantoate + H+ | cytosol | 3.5.2.5 | WP_042205750.1 or WP_042205903.1 | -
Ferredoxin-nitrate reductase | 2 H+ + Nitrate + 2 Reduced ferredoxin → H2O + Nitrite + 2 Oxidized ferredoxin | cytosol | 1.7.7.2 | WP_042206797.1 | -
Ferredoxin-Nitrite Reductase | 8 H+ + Nitrite + 6 Reduced ferredoxin → 2 H2O + Ammonium + 6 Oxidized ferredoxin | cytosol | 1.7.7.1 | WP_042208476.1 | -
Nitrate reductase (Menaquinol-8) (periplasm) | Menaquinol 8 [cytosol] + Nitrate [periplasm] → Menaquinone 8 [cytosol] + H2O [periplasm] + Nitrite [periplasm] | several | 1.7.99.4 | - | -
Nitrite Reductase (Ubiquinole-8, periplasm) | 3 Ubiquinol-8 [cytosol] + 2 H+ [periplasm] + Nitrite [periplasm] → 3 Ubiquinone-8 [cytosol] + 2 H2O [periplasm] + Ammonium [periplasm] | several | - | - | -
Nitrite Reductase (Menaquinole-8, periplasm) | 3 Menaquinol 8 [cytosol] + 2 H+ [periplasm] + Nitrite [periplasm] → 3 Menaquinone 8 [cytosol] + 2 H2O [periplasm] + Ammonium [periplasm] | several | - | - | -
Ureidoglycolate hydrolase | 2 H+ + H2O + (-)-Ureidoglycolate → CO2 + Glyoxylate + 2 Ammonium | cytosol | 3.5.3.19 | WP_042205752.1 | -

Genes: WP_042205750.1, WP_042205903.1, WP_081949625.1, WP_042206797.1, WP_042208476.1, WP_042205752.1